# Glyoxylate and dicarboxylate metabolism - Ralstonia pseudosolanacearum GMI1000
KEGG pathway rso00630
Organism: Ralstonia pseudosolanacearum GMI1000 (Prokaryotes > Bacteria > Betaproteobacteria > Ralstonia)
The steps and any description are KEGG's general ones. This genome's genes are matched to them by orthology.
Class: Metabolism > Carbohydrate metabolism

[Glyoxylate cycle (module M00012, complete in this genome)]
1. Acetyl-CoA + Oxaloacetate <=> Citrate. Citrate + CoA <=> Acetyl-CoA + H2O + Oxaloacetate (R00351, EC 2.3.3.1). Catalysed by citrate synthase: gltA (RSc1991).
2. Citrate <=> cis-Aconitate. Citrate <=> cis-Aconitate + H2O (R01325, EC 4.2.1.3). Catalysed by aconitate hydratase: acnA1 (RSc2003), acnA3 (RSp0330); aconitate hydratase 2 / 2-methylisocitrate dehydratase: acnB (RSp0332).
3. cis-Aconitate <=> Isocitrate. Isocitrate <=> cis-Aconitate + H2O (R01900, EC 4.2.1.3). Catalysed by aconitate hydratase: acnA1, acnA3; aconitate hydratase 2 / 2-methylisocitrate dehydratase: acnB.
4. Isocitrate => Glyoxylate. Isocitrate <=> Succinate + Glyoxylate (R00479, EC 4.1.3.1). Catalysed by isocitrate/methylisocitrate lyase: aceA (RSc1358).
5. Acetyl-CoA + Glyoxylate <=> (S)-Malate. (S)-Malate + CoA <=> Acetyl-CoA + H2O + Glyoxylate (R00472, EC 2.3.3.9). Catalysed by malate synthase: aceB (RSc1363).
6. (S)-Malate <=> Oxaloacetate. (S)-Malate + NAD+ <=> Oxaloacetate + NADH + H+ (R00342, EC 1.1.1.37). Catalysed by malate dehydrogenase: mdh (RSc1998).

[Further reactions]
  Acetyl-CoA => Acetoacetyl-CoA. 2 Acetyl-CoA <=> CoA + Acetoacetyl-CoA (R00238, EC 2.3.1.9). Catalysed by acetyl-CoA C-acetyltransferase: phbA (RSc1632), bktB (RSc1637), RSc1761, RSc0276.
  Acetoacetyl-CoA => (R)-3-Hydroxybutanoyl-CoA. (R)-3-Hydroxybutanoyl-CoA + NADP+ <=> Acetoacetyl-CoA + NADPH + H+ (R01977, EC 1.1.1.36). Catalysed by acetoacetyl-CoA reductase: phbB (RSc1633).
  2-Phosphoglycolate => Glycolate. 2-Phosphoglycolate + H2O <=> Glycolate + Orthophosphate (R01334, EC 3.1.3.18). Catalysed by phosphoglycolate phosphatase: RSc1042, gph (RSc2880), RSc0581, RSp0485.
  Glycolate + Oxygen <=> Glyoxylate + Hydrogen peroxide (R00475, EC 1.1.3.15). Catalysed by glycolate dehydrogenase FAD-linked subunit: glcD (RSc2666); glycolate dehydrogenase FAD-binding subunit: glcE (RSc2667); glycolate dehydrogenase iron-sulfur subunit: glcF (RSc2668).
  Hydrogen peroxide => Oxygen. 2 Hydrogen peroxide <=> Oxygen + 2 H2O (R00009, EC 1.11.1.6). Catalysed by catalase: katE (RSp1581).
  Glycine => L-Serine. 5,10-Methylenetetrahydrofolate + Glycine + H2O <=> Tetrahydrofolate + L-Serine (R00945, EC 2.1.2.1). Catalysed by glycine hydroxymethyltransferase: glyA2 (RSp0055), glyA1 (RSc0729).
  Hydroxypyruvate => D-Glycerate. D-Glycerate + NAD+ <=> Hydroxypyruvate + NADH + H+ (R01388, EC 1.1.1.81). Catalysed by glyoxylate/hydroxypyruvate/2-ketogluconate reductase: RSp0945, RSc1034; glyoxylate/hydroxypyruvate reductase: RSc0262.
  Hydroxypyruvate => D-Glycerate. D-Glycerate + NADP+ <=> Hydroxypyruvate + NADPH + H+ (R01392, EC 1.1.1.79, 1.1.1.81). Catalysed by glyoxylate/hydroxypyruvate/2-ketogluconate reductase: RSp0945, RSc1034; glyoxylate/hydroxypyruvate reductase: RSc0262.
  Glycine => Ammonia. Glycine + Tetrahydrofolate + NAD+ <=> 5,10-Methylenetetrahydrofolate + Ammonia + CO2 + NADH + H+ (R01221, EC 1.4.1.27). Catalysed by glycine cleavage system P protein (glycine dehydrogenase): gcvP (RSc3295); dihydrolipoyl dehydrogenase: RSc1271, lpdA (RSc1603); glycine cleavage system T protein (aminomethyltransferase): gcvT (RSc3293); glycine cleavage system H protein: gcvH (RSc3294).
  Glyoxylate => 2-Hydroxy-3-oxopropanoate. 2 Glyoxylate <=> 2-Hydroxy-3-oxopropanoate + CO2 (R00013, EC 4.1.1.47). Catalysed by tartronate-semialdehyde synthase: gcl (RSc3281).
  Formate <=> CO2. Formate + NAD+ <=> H+ + CO2 + NADH (R00519, EC 1.17.1.9). Catalysed by formate dehydrogenase major subunit: RSc2373; formate dehydrogenase iron-sulfur subunit: RSc2372; formate dehydrogenase subunit gamma: putative formate dehydrogenase (RSc2370).
  Glycolate <=> Glyoxylate. Glycolate + NADP+ <=> Glyoxylate + NADPH + H+ (R00465, EC 1.1.1.79). Catalysed by glyoxylate/hydroxypyruvate/2-ketogluconate reductase: RSp0945, RSc1034; glyoxylate/hydroxypyruvate reductase: RSc0262.
  Glycolate => Glyoxylate. Glycolate + Acceptor <=> Glyoxylate + Reduced acceptor (R00476, EC 1.1.99.14). Catalysed by glycolate dehydrogenase FAD-linked subunit: glcD; glycolate dehydrogenase FAD-binding subunit: glcE; glycolate dehydrogenase iron-sulfur subunit: glcF.
  L-Glutamate => L-Glutamine. ATP + L-Glutamate + Ammonia <=> ADP + Orthophosphate + L-Glutamine (R00253, EC 6.3.1.2). Catalysed by glutamine synthetase: glnA2 (RSp0886).
  Hydroxypyruvate <=> 2-Hydroxy-3-oxopropanoate (R01394, EC 5.3.1.22). Catalysed by hydroxypyruvate isomerase: hyi (RSc3282).
  D-Glycerate <=> 2-Hydroxy-3-oxopropanoate. D-Glycerate + NAD+ <=> 2-Hydroxy-3-oxopropanoate + NADH + H+ (R01745, EC 1.1.1.60). Catalysed by 2-hydroxy-3-oxopropionate reductase: glxR (RSc3283), RSc2429.
  D-Glycerate <=> 2-Hydroxy-3-oxopropanoate. D-Glycerate + NADP+ <=> 2-Hydroxy-3-oxopropanoate + NADPH + H+ (R01747, EC 1.1.1.60). Catalysed by 2-hydroxy-3-oxopropionate reductase: glxR, RSc2429.
  D-Glycerate => 2-Phospho-D-glycerate. D-Glycerate + ATP <=> 2-Phospho-D-glycerate + ADP (R08572, EC 2.7.1.165). Catalysed by glycerate 2-kinase: ttuD1 (RSp1449), ttuD2 (RSc0486).
  Acetate => Acetyl-CoA. ATP + Acetate + CoA <=> AMP + Diphosphate + Acetyl-CoA (R00235, EC 6.2.1.1). Catalysed by acetyl-CoA synthetase: acsA (RSc1952), RSp0651, RSp1265.
  4-Hydroxy-2-oxoglutarate <=> Pyruvate + Glyoxylate (R00470, EC 4.1.3.42). Catalysed by 2-dehydro-3-deoxyphosphogluconate aldolase / (4S)-4-hydroxy-2-oxoglutarate aldolase: eda (RSp1190).
  N-Formylderivatives => Formate. 10-Formyltetrahydrofolate + H2O <=> Formate + Tetrahydrofolate (R00944, EC 3.5.1.10). Catalysed by formyltetrahydrofolate deformylase: purU3 (RSc1106), purU1 (RSc1873), purU2 (RSp0065).
  N-Formylderivatives => Formate. L-Formylkynurenine + H2O <=> Formate + L-Kynurenine (R01959, EC 3.5.1.9). Catalysed by arylformamidase: kynB (RSc0760).
  meso-Tartaric acid <=> 2-Hydroxy-3-oxosuccinate. meso-Tartaric acid + NAD+ <=> 2-Hydroxy-3-oxosuccinate + NADH + H+ (R02545, EC 1.1.1.93). Catalysed by tartrate dehydrogenase/decarboxylase / D-malate dehydrogenase: ttuC2 (RSp0996), ttuC (RSp1612).
  (R,R)-Tartaric acid <=> 2-Hydroxy-3-oxosuccinate. (R,R)-Tartaric acid + NAD+ <=> 2-Hydroxy-3-oxosuccinate + NADH + H+ (R06180, EC 1.1.1.93). Catalysed by tartrate dehydrogenase/decarboxylase / D-malate dehydrogenase: ttuC2, ttuC.

[Modules complete in this genome]
  Glyoxylate cycle (M00012)
  Glycine cleavage system (M00621)
